A KEGG organism pathway
Organism: Microvirga terrae (Prokaryotes > Bacteria > Alphaproteobacteria > Microvirga)
Projected from a reference pathway through KEGG orthologs, so not all of it need apply to this organism.
Only part of this genome's gene assignments is listed here.

Reactions
* Bromoxynil => 3,5-Dibromo-4-hydroxybenzamide. Bromoxynil + H2O <=> 3,5-Dibromo-4-hydroxybenzamide (R07780, EC 4.2.1.84). Catalysed by nitrile hydratase subunit alpha: nthA (HPT29_022805); nitrile hydratase subunit beta: nthB (HPT29_022800).
* 5-Fluoromuconolactone => 2-Maleylacetate. 5-Fluoromuconolactone + H2O <=> 2-Maleylacetate + Hydrofluoric acid (R08120, EC 3.1.1.45). Catalysed by carboxymethylenebutenolidase: HPT29_000295, HPT29_012305, HPT29_023795.
* 4-Fluoromuconolactone => 2-Maleylacetate. 4-Fluoromuconolactone + H2O <=> 2-Maleylacetate + Hydrofluoric acid (R08121, EC 3.1.1.45). Catalysed by carboxymethylenebutenolidase: HPT29_000295, HPT29_012305, HPT29_023795.

This pathway is Fluorobenzoate degradation - Microvirga terrae.
KEGG pathway mtez00364
Class: Metabolism > Xenobiotics biodegradation and metabolism
